# O-Antigen nucleotide sugar biosynthesis - Chthonomonas calidirosea
KEGG pathway ccz00541
Organism: Chthonomonas calidirosea (Prokaryotes > Bacteria > Armatimonadota > Chthonomonas)
Projected from a reference pathway through KEGG orthologs, so not all of it need apply to this organism.
Class: Metabolism > Glycan biosynthesis and metabolism

CMP-KDO biosynthesis, ribulose-5P => CMP-KDO (module M00063, complete in this genome)
1) D-Ribulose 5-phosphate <=> D-Arabinose 5-phosphate. D-Arabinose 5-phosphate <=> D-Ribulose 5-phosphate (R01530, EC 5.3.1.13). Catalysed by arabinose-5-phosphate isomerase: CCALI_00986.
2) D-Arabinose 5-phosphate => 3-Deoxy-D-manno-octulosonate 8-phosphate. 3-Deoxy-D-manno-octulosonate 8-phosphate + Orthophosphate <=> Phosphoenolpyruvate + D-Arabinose 5-phosphate + H2O (R03254, EC 2.5.1.55). Catalysed by 2-dehydro-3-deoxyphosphooctonate aldolase (KDO 8-P synthase): CCALI_01890.
3) 3-Deoxy-D-manno-octulosonate 8-phosphate => 3-Deoxy-D-manno-octulosonate. 3-Deoxy-D-manno-octulosonate 8-phosphate + H2O <=> 3-Deoxy-D-manno-octulosonate + Orthophosphate (R03350, EC 3.1.3.45). Catalysed by 3-deoxy-D-manno-octulosonate 8-phosphate phosphatase (KDO 8-P phosphatase): CCALI_00454.
4) 3-Deoxy-D-manno-octulosonate => CMP-3-deoxy-D-manno-octulosonate. CTP + 3-Deoxy-D-manno-octulosonate <=> Diphosphate + CMP-3-deoxy-D-manno-octulosonate (R03351, EC 2.7.7.38). Catalysed by 3-deoxy-manno-octulosonate cytidylyltransferase (CMP-KDO synthetase): CCALI_02671.

dTDP-L-Rha biosynthesis, Glc-1P => dTDP-L-Rha (module M00793, complete in this genome)
1) D-Glucose 1-phosphate => dTDP-glucose. dTTP + D-Glucose 1-phosphate <=> Diphosphate + dTDP-glucose (R02328, EC 2.7.7.24). Catalysed by glucose-1-phosphate thymidylyltransferase: CCALI_00573.
2) dTDP-glucose => dTDP-4-oxo-6-deoxy-D-glucose. dTDP-glucose <=> dTDP-4-oxo-6-deoxy-D-glucose + H2O (R06513, EC 4.2.1.46). Catalysed by dTDP-glucose 4,6-dehydratase: CCALI_00181, CCALI_00824.
3) dTDP-4-oxo-6-deoxy-D-glucose <=> dTDP-4-dehydro-beta-L-rhamnose (R06514, EC 5.1.3.13). Catalysed by dTDP-4-dehydrorhamnose 3,5-epimerase: CCALI_00182.
4) dTDP-4-dehydro-beta-L-rhamnose => dTDP-L-rhamnose. dTDP-L-rhamnose + NADP+ <=> dTDP-4-dehydro-beta-L-rhamnose + NADPH + H+ (R02777, EC 1.1.1.133). Catalysed by dTDP-4-dehydrorhamnose reductase: CCALI_00178.

GDP-L-Fuc biosynthesis, GDP-Man => GDP-L-Fuc (module M01016, complete in this genome)
1) GDP-mannose => GDP-4-dehydro-6-deoxy-D-mannose. GDP-mannose <=> GDP-4-dehydro-6-deoxy-D-mannose + H2O (R00888, EC 4.2.1.47). Catalysed by GDPmannose 4,6-dehydratase: CCALI_02421.
2) GDP-4-dehydro-6-deoxy-D-mannose => GDP-L-fucose. GDP-L-fucose + NADP+ <=> GDP-4-dehydro-6-deoxy-D-mannose + NADPH + H+ (R05692, EC 1.1.1.271). Catalysed by GDP-L-fucose synthase: CCALI_02128.

ADP-LDmanHep biosynthesis, sedoheptulose-7P => ADP-LDmanHep (module M00064, partly present)
1) Sedoheptulose 7-phosphate <=> D-glycero-beta-D-manno-Heptose 7-phosphate (R05645, EC 5.3.1.28). Catalysed by D-sedoheptulose 7-phosphate isomerase: CCALI_01559.
2) D-glycero-beta-D-manno-Heptose 7-phosphate => D-glycero-beta-D-manno-Heptose 1,7-bisphosphate. ATP + D-glycero-beta-D-manno-Heptose 7-phosphate <=> ADP + D-glycero-beta-D-manno-Heptose 1,7-bisphosphate (R05646, EC 2.7.1.167). Catalysed by D-glycero-beta-D-manno-heptose-7-phosphate kinase: CCALI_02750.
3) D-glycero-beta-D-manno-Heptose 1,7-bisphosphate => D-glycero-beta-D-manno-Heptose 1-phosphate. D-glycero-beta-D-manno-Heptose 1,7-bisphosphate + H2O <=> D-glycero-beta-D-manno-Heptose 1-phosphate + Orthophosphate (R05647, EC 3.1.3.82). Catalysed by D-glycero-D-manno-heptose 1,7-bisphosphate phosphatase: CCALI_00671.
4) D-glycero-beta-D-manno-Heptose 1-phosphate => ADP-D-glycero-beta-D-manno-heptose. ATP + D-glycero-beta-D-manno-Heptose 1-phosphate <=> Diphosphate + ADP-D-glycero-beta-D-manno-heptose (R05644, EC 2.7.7.70). Catalysed by D-glycero-beta-D-manno-heptose 1-phosphate adenylyltransferase: CCALI_00180.
5) ADP-D-glycero-beta-D-manno-heptose => ADP-L-glycero-beta-D-manno-heptose. Reaction R05176. No gene is listed for this step.

GDP-DDmanHep biosynthesis, sedoheptulose-7P => GDP-DDmanHep (module M01028, partly present)
1) Sedoheptulose 7-phosphate <=> D-glycero-alpha-D-manno-Heptose 7-phosphate (R09769, EC 5.3.1.28). Catalysed by D-sedoheptulose 7-phosphate isomerase: CCALI_01559.
2) D-glycero-alpha-D-manno-Heptose 7-phosphate => D-glycero-alpha-D-manno-Heptose 1,7-bisphosphate. D-glycero-alpha-D-manno-Heptose 7-phosphate + ATP <=> D-glycero-alpha-D-manno-Heptose 1,7-bisphosphate + ADP (R09770, EC 2.7.1.168). Catalysed by D-glycero-alpha-D-manno-heptose-7-phosphate kinase: CCALI_00208, CCALI_02129.
3) D-glycero-alpha-D-manno-Heptose 1,7-bisphosphate => D-glycero-alpha-D-manno-Heptose 1-phosphate. D-glycero-alpha-D-manno-Heptose 1,7-bisphosphate + H2O <=> D-glycero-alpha-D-manno-Heptose 1-phosphate + Orthophosphate (R09771, EC 3.1.3.83). Catalysed by D-glycero-D-manno-heptose 1,7-bisphosphate phosphatase: CCALI_00671.
4) D-glycero-alpha-D-manno-Heptose 1-phosphate => GDP-D-glycero-alpha-D-manno-heptose. Reaction R09772. No gene is listed for this step.

UDP-GalNAcA biosynthesis, UDP-GlcNAc => UDP-GalNAcA (module M01036, partly present)
1) UDP-N-acetyl-alpha-D-glucosamine => UDP-N-acetyl-2-amino-2-deoxy-D-glucuronate. Reaction R00421. No gene is listed for this step.
2) UDP-N-acetyl-2-amino-2-deoxy-D-glucuronate <=> UDP-N-acetyl-D-galactosaminuronic acid (R08706, EC 5.1.3.45). Catalysed by UDP-N-acetylglucosamine/UDP-N-acetyl-alpha-D-glucosaminouronate 4-epimerase: CCALI_02167.
3) From the substrate of step 1: UDP-N-acetyl-alpha-D-glucosamine <=> UDP-N-acetyl-D-galactosamine (R00418, EC 5.1.3.7). Catalysed by UDP-N-acetylglucosamine/UDP-N-acetyl-alpha-D-glucosaminouronate 4-epimerase: CCALI_02167.
4) UDP-N-acetyl-D-galactosamine => UDP-N-acetyl-D-galactosaminuronic acid. Reaction R06894. No gene is listed for this step.

Further reactions
  UDP-glucose => UDP-glucuronate. UDP-glucose + H2O + 2 NAD+ <=> UDP-glucuronate + 2 NADH + 2 H+ (R00286, EC 1.1.1.22). Catalysed by UDPglucose 6-dehydrogenase: CCALI_00727.
  D-Glucose 1-phosphate <=> CDP-glucose. CTP + D-Glucose 1-phosphate <=> Diphosphate + CDP-glucose (R00956, EC 2.7.7.33). Catalysed by glucose-1-phosphate cytidylyltransferase: CCALI_01662.
  CDP-4-dehydro-6-deoxy-D-glucose => CDP-4-dehydro-3,6-dideoxy-D-glucose. CDP-4-dehydro-3,6-dideoxy-D-glucose + NAD+ + H2O <=> CDP-4-dehydro-6-deoxy-D-glucose + NADH + H+ (R03391, EC 1.17.1.1). Catalysed by CDP-4-dehydro-6-deoxyglucose reductase, E1: CCALI_02125.
  CDP-4-dehydro-6-deoxy-D-glucose => CDP-4-dehydro-3,6-dideoxy-D-glucose. CDP-4-dehydro-3,6-dideoxy-D-glucose + NADP+ + H2O <=> CDP-4-dehydro-6-deoxy-D-glucose + NADPH + H+ (R03392, EC 1.17.1.1). Catalysed by CDP-4-dehydro-6-deoxyglucose reductase, E1: CCALI_02125.
  CDP-3,6-dideoxy-D-glucose <=> CDP-3,6-dideoxy-D-mannose (R04266, EC 5.1.3.10). Catalysed by CDP-paratose 2-epimerase: CCALI_02423.
  UDP-N-acetyl-alpha-D-glucosamine <=> UDP-N-acetyl-D-mannosamine (R00420, EC 5.1.3.14). Catalysed by UDP-N-acetylglucosamine 2-epimerase (non-hydrolysing): CCALI_02485.
  D-Mannose 1-phosphate <=> GDP-mannose. GTP + D-Mannose 1-phosphate <=> Diphosphate + GDP-mannose (R00885, EC 2.7.7.13). Catalysed by mannose-1-phosphate guanylyltransferase: CCALI_01513; mannose-1-phosphate guanylyltransferase / phosphomannomutase: CCALI_01963.
  D-Glucose 1-phosphate <=> UDP-glucose. UTP + D-Glucose 1-phosphate <=> Diphosphate + UDP-glucose (R00289, EC 2.7.7.9). Catalysed by UTP--glucose-1-phosphate uridylyltransferase: CCALI_01908, CCALI_02299.
  N-Acetyl-alpha-D-glucosamine 1-phosphate => UDP-N-acetyl-alpha-D-glucosamine. UTP + N-Acetyl-alpha-D-glucosamine 1-phosphate <=> Diphosphate + UDP-N-acetyl-alpha-D-glucosamine (R00416, EC 2.7.7.23). Catalysed by bifunctional UDP-N-acetylglucosamine pyrophosphorylase / glucosamine-1-phosphate N-acetyltransferase: CCALI_02275.

Modules complete in this genome
  CMP-KDO biosynthesis, ribulose-5P => CMP-KDO (M00063)
  dTDP-L-Rha biosynthesis, Glc-1P => dTDP-L-Rha (M00793)
  GDP-L-Fuc biosynthesis, GDP-Man => GDP-L-Fuc (M01016)
